A KEGG organism pathway
Organism: Arachidicoccus soli (Prokaryotes > Bacteria > Bacteroidota > Arachidicoccus)
Genes are placed on KEGG's reference pathway by orthology. The organism may not use every step.

[Reaction sequence 1]
1. L-Serine <=> O-Acetyl-L-serine. L-Serine + Acetyl-CoA <=> O-Acetyl-L-serine + CoA (R00586, EC 2.3.1.30). Catalysed by serine O-acetyltransferase: D6B99_14575.
2. O-Acetyl-L-serine + Hydrogen sulfide => L-Cysteine. O-Acetyl-L-serine + Hydrogen sulfide <=> L-Cysteine + Acetate (R00897, EC 2.5.1.47). Catalysed by cysteine synthase: D6B99_07490.

[Reaction sequence 2 (genes listed for only part of it)]
1. L-Aspartate => 4-Phospho-L-aspartate. ATP + L-Aspartate <=> ADP + 4-Phospho-L-aspartate (R00480, EC 2.7.2.4). Catalysed by aspartate kinase: D6B99_04085, D6B99_04355; bifunctional aspartokinase / homoserine dehydrogenase 1: D6B99_14865.
2. 4-Phospho-L-aspartate => L-Aspartate 4-semialdehyde. L-Aspartate 4-semialdehyde + Orthophosphate + NADP+ <=> 4-Phospho-L-aspartate + NADPH + H+ (R02291, EC 1.2.1.11). Catalysed by aspartate-semialdehyde dehydrogenase: D6B99_12720.
3. L-Aspartate 4-semialdehyde <=> L-Homoserine. L-Homoserine + NAD+ <=> L-Aspartate 4-semialdehyde + NADH + H+ (R01773, EC 1.1.1.3). Catalysed by homoserine dehydrogenase: D6B99_14975; bifunctional aspartokinase / homoserine dehydrogenase 1: D6B99_14865. Alternatively: L-Homoserine + NADP+ <=> L-Aspartate 4-semialdehyde + NADPH + H+ (R01775, EC 1.1.1.3). Catalysed by homoserine dehydrogenase: D6B99_14975; bifunctional aspartokinase / homoserine dehydrogenase 1: D6B99_14865.
4. L-Homoserine <=> O-Succinyl-L-homoserine. Succinyl-CoA + L-Homoserine <=> CoA + O-Succinyl-L-homoserine (R01777, EC 2.3.1.46). Catalysed by homoserine O-acetyltransferase/O-succinyltransferase: metX (D6B99_14970).
5. O-Succinyl-L-homoserine => L-Cystathionine. Reaction R03260. No gene is listed for this step.
6. From the product of step 3: L-Homoserine => O-Phospho-L-homoserine. ATP + L-Homoserine <=> ADP + O-Phospho-L-homoserine (R01771, EC 2.7.1.39). Catalysed by homoserine kinase: D6B99_14870.
7. O-Phospho-L-homoserine => L-Cystathionine. Reaction R13363. No gene is listed for this step.
8. L-Cystathionine => L-Homocysteine. L-Cystathionine + H2O <=> L-Homocysteine + Ammonia + Pyruvate (R01286, EC 4.4.1.13). Catalysed by cysteine-S-conjugate beta-lyase: D6B99_10205.
9. L-Homocysteine => L-Methionine. 5-Methyltetrahydrofolate + L-Homocysteine <=> Tetrahydrofolate + L-Methionine (R00946, EC 2.1.1.13). Catalysed by 5-methyltetrahydrofolate--homocysteine methyltransferase: D6B99_13945, D6B99_13950. Alternatively: 5-Methyltetrahydropteroyltri-L-glutamate + L-Homocysteine <=> Tetrahydropteroyltri-L-glutamate + L-Methionine (R04405, EC 2.1.1.14). Catalysed by 5-methyltetrahydropteroyltriglutamate--homocysteine methyltransferase: D6B99_13360.

[Reaction sequence 3 (genes listed for only part of it)]
1. L-Methionine => S-Adenosyl-L-methionine. Orthophosphate + Diphosphate + S-Adenosyl-L-methionine <=> ATP + L-Methionine + H2O (R00177, EC 2.5.1.6). Catalysed by S-adenosylmethionine synthetase: D6B99_02265.
2. S-Adenosyl-L-methionine => S-Adenosyl-L-homocysteine. Reaction R04858. No gene is listed for this step.
3. S-Adenosyl-L-homocysteine => L-Homocysteine. S-Adenosyl-L-homocysteine + H2O <=> Adenosine + L-Homocysteine (R00192, EC 3.13.2.1). Catalysed by adenosylhomocysteinase: D6B99_03690.
4. L-Serine + L-Homocysteine => L-Cystathionine. L-Serine + L-Homocysteine <=> L-Cystathionine + H2O (R01290, EC 4.2.1.22). Catalysed by cystathionine beta-synthase: D6B99_04935.

[Further reactions]
  Methanethiol => L-Methionine. O-Acetyl-L-homoserine + Methanethiol <=> L-Methionine + Acetate (R00651, EC 2.5.1.49). Catalysed by O-acetylhomoserine (thiol)-lyase: D6B99_14965.
  L-Homoserine => O-Acetyl-L-homoserine. Acetyl-CoA + L-Homoserine <=> CoA + O-Acetyl-L-homoserine (R01776, EC 2.3.1.31). Catalysed by homoserine O-acetyltransferase/O-succinyltransferase: metX.
  O-Acetyl-L-homoserine => L-Homocysteine. O-Acetyl-L-homoserine + Hydrogen sulfide <=> L-Homocysteine + Acetate (R01287, EC 2.5.1.49). Catalysed by O-acetylhomoserine (thiol)-lyase: D6B99_14965.
  O-Acetyl-L-homoserine => L-Homocysteine. O-Acetyl-L-homoserine + Thiosulfate + Thioredoxin + H+ <=> L-Homocysteine + Sulfite + Thioredoxin disulfide + Acetate (R02026). Catalysed by O-acetylhomoserine (thiol)-lyase: D6B99_14965.
  2-Oxobutanoate <=> (S)-2-Aminobutanoate. (S)-2-Aminobutanoate + 2-Oxoglutarate <=> 2-Oxobutanoate + L-Glutamate (R10991, EC 2.6.1.42). Catalysed by branched-chain amino acid aminotransferase: D6B99_10040.
  O-Succinyl-L-homoserine => L-Homocysteine. O-Succinyl-L-homoserine + Hydrogen sulfide <=> L-Homocysteine + Succinate (R01288, EC 2.5.1.-). Catalysed by O-succinylhomoserine sulfhydrylase: D6B99_02575.
  L-Cysteine <=> Pyruvate. L-Cysteine + H2O <=> Hydrogen sulfide + Pyruvate + Ammonia (R00782, EC 4.4.1.13). Catalysed by cysteine-S-conjugate beta-lyase: D6B99_10205.
  3-Sulfino-L-alanine => 3-Sulfinylpyruvate. 3-Sulfino-L-alanine + 2-Oxoglutarate <=> 3-Sulfinylpyruvate + L-Glutamate (R02619, EC 2.6.1.1). Catalysed by aspartate aminotransferase: D6B99_14095, D6B99_00205.
  L-Cysteine <=> Mercaptopyruvate. L-Cysteine + 2-Oxoglutarate <=> Mercaptopyruvate + Glutamate (R00896, EC 2.6.1.1). Catalysed by aspartate aminotransferase: D6B99_14095, D6B99_00205.
  L-Cysteate <=> 3-Sulfopyruvate. L-Cysteate + 2-Oxoglutarate <=> 3-Sulfopyruvate + L-Glutamate (R02433, EC 2.6.1.1). Catalysed by aspartate aminotransferase: D6B99_14095, D6B99_00205.
  L-Cystine => Thiocysteine. L-Cystine + H2O <=> Pyruvate + Ammonia + Thiocysteine (R02408, EC 4.4.1.13). Catalysed by cysteine-S-conjugate beta-lyase: D6B99_10205.
  L-Serine => Dehydroalanine. L-Serine <=> Dehydroalanine + H2O (R00590, EC 4.3.1.17). Catalysed by L-serine dehydratase: D6B99_00195.
  O-Phospho-L-serine <=> 3-Phosphonooxypyruvate. O-Phospho-L-serine + 2-Oxoglutarate <=> 3-Phosphonooxypyruvate + L-Glutamate (R04173, EC 2.6.1.52). Catalysed by phosphoserine aminotransferase: serC (D6B99_15105).
  3-Phosphonooxypyruvate <=> 3-Phospho-D-glycerate. 3-Phospho-D-glycerate + NAD+ <=> 3-Phosphonooxypyruvate + NADH + H+ (R01513, EC 1.1.1.95). Catalysed by D-3-phosphoglycerate dehydrogenase / 2-oxoglutarate reductase: D6B99_16650, D6B99_04145.
  O-Phospho-L-serine => L-Cysteine. O-Phospho-L-serine + Hydrogen sulfide <=> L-Cysteine + Orthophosphate (R07274, EC 2.5.1.47). Catalysed by cysteine synthase: D6B99_07490.
  1-Aminocyclopropane-1-carboxylate => 2-Oxobutanoate. 1-Aminocyclopropane-1-carboxylate + H2O <=> 2-Oxobutanoate + Ammonia (R00997, EC 3.5.99.7). Catalysed by 1-aminocyclopropane-1-carboxylate deaminase: D6B99_13175.
  O-Acetyl-L-serine => S-Sulfo-L-cysteine. O-Acetyl-L-serine + Thiosulfate <=> S-Sulfo-L-cysteine + Acetate (R03132, EC 2.5.1.144). Catalysed by S-sulfo-L-cysteine synthase (O-acetyl-L-serine-dependent): cysM (D6B99_14580).
  L-Methionine S-oxide => L-Methionine. L-Methionine + Thioredoxin disulfide + H2O <=> L-Methionine S-oxide + Thioredoxin (R02025, EC 1.8.4.14). Catalysed by L-methionine (R)-S-oxide reductase: D6B99_00390.

The pathway described above: Cysteine and methionine metabolism - Arachidicoccus soli
KEGG pathway ark00270
Class: Metabolism > Amino acid metabolism

[Modules complete in this genome]
  Cysteine biosynthesis, serine => cysteine (M00021)
